ADP-L-glycero-beta-D-manno-heptose biosynthesis in Pseudoalteromonas peptidolytica F12-50-A1

Class: Nucleotide-sugar biosynthesis. Proteins placed by automatic annotation (unreviewed entries).

Sub-pathway: ADP-L-glycero-beta-D-manno-heptose from D-glycero-beta-D-manno-heptose 7-phosphate
Step 1 of 4: D-glycero-beta-D-manno-heptose-7-phosphate kinase (EC 2.7.1.167); D-glycero-beta-D-manno-heptose 1-phosphate adenylyltransferase (EC 2.7.7.70). Genes: gmhC (PPEP_a0106, A0A8I0T2B0)
  D-glycero-beta-D-manno-heptose 7-phosphate + ATP = D-glycero-beta-D-manno-heptose 1,7-bisphosphate + ADP + H(+) [RHEA:27473]
  D-glycero-beta-D-manno-heptose 1-phosphate + ATP + H(+) = ADP-D-glycero-beta-D-manno-heptose + diphosphate [RHEA:27465]
